KEGG_GDP-L-GALACTOSE_PHOSPHORYLASE
Populus trichocarpa, PlantGSEA

GDP-L-galactose phosphorylase

Genes (2):
- Potri.011G087200
- Potri.001G355600
